Pathway: Efferocytosis - Paracoccus pantotrophus
KEGG pathway ppan04148
Organism: Paracoccus pantotrophus (Prokaryotes > Bacteria > Alphaproteobacteria > Paracoccus)
Derived from the reference map by orthology, which does not show that the pathway is active here.
Class: Cellular Processes > Transport and catabolism

Genes
petA (ESD82_18775): ubiquinol-cytochrome c reductase iron-sulfur subunit [K00411; EC 7.1.1.8]
rocF (ESD82_17430): arginase [K01476; EC 3.5.3.1]
ESD82_18850: type III PLP-dependent enzyme [K01581; EC 4.1.1.17]
